DTDP-L-rhamnose biosynthesis in Amycolatopsis rhizosphaerae

Class: Carbohydrate biosynthesis. Proteins placed by automatic annotation (unreviewed entries).

Other members. Genes: rfbD (FNH05_26290, A0A558BF56)
